GDP-L-fucose biosynthesis via de novo pathway in Mucilaginibacter psychrotolerans

Class: Nucleotide-sugar biosynthesis. Proteins placed by automatic annotation (unreviewed entries).

Sub-pathway: GDP-L-fucose from GDP-alpha-D-mannose
Step 2 of 2: GDP-L-fucose synthase (EC 1.1.1.271). Genes: fcl (E2R66_14035, A0A4Y8SCX2)
  GDP-beta-L-fucose + NADP(+) = GDP-4-dehydro-alpha-D-rhamnose + NADPH + H(+) [RHEA:18885]
